# One carbon pool by folate - Venturia canescens
KEGG pathway vcan00670
Organism: Venturia canescens (Eukaryotes > Animals > Insects > Hymenoptera)
The steps and any description are KEGG's general ones. This genome's genes are matched to them by orthology.
Class: Metabolism > Metabolism of cofactors and vitamins

[C1-unit interconversion, eukaryotes (module M00141, complete in this genome)]
1. Tetrahydrofolate <=> 5,10-Methylenetetrahydrofolate. 5,10-Methylenetetrahydrofolate + Glycine + H2O <=> Tetrahydrofolate + L-Serine (R00945, EC 2.1.2.1). Catalysed by glycine hydroxymethyltransferase: Shmt (122414726).
2. 5,10-Methylenetetrahydrofolate <=> 5,10-Methenyltetrahydrofolate. 5,10-Methylenetetrahydrofolate + NADP+ <=> 5,10-Methenyltetrahydrofolate + NADPH (R01220, EC 1.5.1.5). Catalysed by methylenetetrahydrofolate dehydrogenase (NADP+) / methenyltetrahydrofolate cyclohydrolase / formyltetrahydrofolate synthetase: pug (122410306). Alternatively: 5,10-Methylenetetrahydrofolate + NAD+ <=> 5,10-Methenyltetrahydrofolate + NADH (R01218, EC 1.5.1.15). Catalysed by methylenetetrahydrofolate dehydrogenase(NAD+) / 5,10-methenyltetrahydrofolate cyclohydrolase: Nmdmc (122413553).
3. 5,10-Methenyltetrahydrofolate <=> 10-Formyltetrahydrofolate. 5,10-Methenyltetrahydrofolate + H2O <=> 10-Formyltetrahydrofolate + H+ (R01655, EC 3.5.4.9). Catalysed by methylenetetrahydrofolate dehydrogenase (NADP+) / methenyltetrahydrofolate cyclohydrolase / formyltetrahydrofolate synthetase: pug; methylenetetrahydrofolate dehydrogenase(NAD+) / 5,10-methenyltetrahydrofolate cyclohydrolase: Nmdmc.
4. 10-Formyltetrahydrofolate <=> Tetrahydrofolate. Tetrahydrofolate + Formate + ATP <=> ADP + Orthophosphate + 10-Formyltetrahydrofolate (R00943, EC 6.3.4.3). Catalysed by methylenetetrahydrofolate dehydrogenase (NADP+) / methenyltetrahydrofolate cyclohydrolase / formyltetrahydrofolate synthetase: pug.

[Methionine degradation (module M00035, complete in this genome)]
1. L-Methionine => S-Adenosyl-L-methionine. Orthophosphate + Diphosphate + S-Adenosyl-L-methionine <=> ATP + L-Methionine + H2O (R00177, EC 2.5.1.6). Catalysed by S-adenosylmethionine synthetase: Sam-S (122411418).
2. S-Adenosyl-L-methionine => S-Adenosyl-L-homocysteine. S-Adenosyl-L-methionine + DNA cytosine <=> S-Adenosyl-L-homocysteine + 5-Methylcytosine in DNA (R04858, EC 2.1.1.37). Catalysed by DNA (cytosine-5)-methyltransferase 1: 122410920; DNA (cytosine-5)-methyltransferase 3: Dnmt3 (122413504).
3. S-Adenosyl-L-homocysteine => L-Homocysteine. S-Adenosyl-L-homocysteine + H2O <=> Adenosine + L-Homocysteine (R00192, EC 3.13.2.1). Catalysed by adenosylhomocysteinase: AhcyL1 (122415159), Ahcy (122416123).
4. L-Serine + L-Homocysteine => L-Cystathionine. L-Serine + L-Homocysteine <=> L-Cystathionine + H2O (R01290, EC 4.2.1.22). Catalysed by cystathionine beta-synthase: Cbs (122410404).

[Further reactions]
- Sarcosine => Glycine. Sarcosine + Tetrahydrofolate + Electron-transferring flavoprotein <=> Glycine + 5,10-Methylenetetrahydrofolate + Reduced electron-transferring flavoprotein (R00611, EC 1.5.8.3). Catalysed by sarcosine dehydrogenase: Sardh (122410613).
- L-Cystathionine => L-Cysteine. L-Cystathionine + H2O <=> L-Cysteine + Ammonia + 2-Oxobutanoate (R01001, EC 4.4.1.1). Catalysed by cystathionine gamma-lyase: Cth (122417203).
- Betaine aldehyde => Betaine. Betaine aldehyde + NAD+ + H2O <=> Betaine + NADH + 2 H+ (R02565, EC 1.2.1.8). Catalysed by aldehyde dehydrogenase family 7 member A1: Aldh7A1 (122410048).
- Betaine aldehyde => Betaine. Betaine aldehyde + NADP+ + H2O <=> Betaine + NADPH + 2 H+ (R02566, EC 1.2.1.8). Catalysed by aldehyde dehydrogenase family 7 member A1: Aldh7A1.
- Tetrahydrofolate <=> 5,10-Methylenetetrahydrofolate. [Protein]-S8-aminomethyldihydrolipoyllysine + Tetrahydrofolate <=> Dihydrolipoylprotein + 5,10-Methylenetetrahydrofolate + Ammonia (R04125, EC 2.1.2.10). Catalysed by glycine cleavage system T protein (aminomethyltransferase): 122413971.
- 5,10-Methylenetetrahydrofolate <=> Dihydrofolate. dUMP + 5,10-Methylenetetrahydrofolate <=> Dihydrofolate + dTMP (R02101, EC 2.1.1.45). Catalysed by thymidylate synthase: Ts (122405766).
- Dihydrofolate <=> Tetrahydrofolate. Tetrahydrofolate + NAD+ <=> Dihydrofolate + NADH + H+ (R00936, EC 1.5.1.3). Catalysed by dihydrofolate reductase: Dhfr (122418555).
- Dihydrofolate <=> Tetrahydrofolate. Tetrahydrofolate + NADP+ <=> Dihydrofolate + NADPH + H+ (R00939, EC 1.5.1.3). Catalysed by dihydrofolate reductase: Dhfr.
- 5,10-Methenyltetrahydrofolate => Folinic acid. Folinic acid <=> 5,10-Methenyltetrahydrofolate + H2O (R02300, EC 2.1.2.10). Catalysed by glycine cleavage system T protein (aminomethyltransferase): 122413971.
- Folinic acid => 5,10-Methenyltetrahydrofolate. ATP + Folinic acid + H+ <=> ADP + Orthophosphate + 5,10-Methenyltetrahydrofolate (R02301, EC 6.3.3.2). Catalysed by 5-formyltetrahydrofolate cyclo-ligase: Mthfs (122407550).
- 5,10-Methenyltetrahydrofolate => Tetrahydrofolate. 5'-Phosphoribosylglycinamide + 5,10-Methenyltetrahydrofolate + H2O <=> 5'-Phosphoribosyl-N-formylglycinamide + Tetrahydrofolate (R04326, EC 2.1.2.2). Catalysed by phosphoribosylamine--glycine ligase / phosphoribosylglycinamide formyltransferase / phosphoribosylformylglycinamidine cyclo-ligase: Gart (122415023).
- 10-Formyltetrahydrofolate => Tetrahydrofolate. 10-Formyltetrahydrofolate + NADP+ + H2O <=> Tetrahydrofolate + CO2 + NADPH + H+ (R00941, EC 1.5.1.6). Catalysed by formyltetrahydrofolate dehydrogenase: 122419218.
- 10-Formyltetrahydrofolate <=> Tetrahydrofolate. 10-Formyltetrahydrofolate + 5'-Phosphoribosylglycinamide <=> Tetrahydrofolate + 5'-Phosphoribosyl-N-formylglycinamide (R04325, EC 2.1.2.2). Catalysed by phosphoribosylamine--glycine ligase / phosphoribosylglycinamide formyltransferase / phosphoribosylformylglycinamidine cyclo-ligase: Gart.
- 10-Formyltetrahydrofolate <=> Tetrahydrofolate. 10-Formyltetrahydrofolate + 1-(5'-Phosphoribosyl)-5-amino-4-imidazolecarboxamide <=> Tetrahydrofolate + 1-(5'-Phosphoribosyl)-5-formamido-4-imidazolecarboxamide (R04560, EC 2.1.2.3). Catalysed by phosphoribosylaminoimidazolecarboxamide formyltransferase / IMP cyclohydrolase: 122418916.
- Glycine + S-Adenosyl-L-methionine => Sarcosine + S-Adenosyl-L-homocysteine. S-Adenosyl-L-methionine + Glycine <=> S-Adenosyl-L-homocysteine + Sarcosine (R00367, EC 2.1.1.20). Catalysed by glycine N-methyltransferase: Gnmt (122415567).
- L-Homocysteine => L-Methionine. S-Methyl-L-methionine + L-Homocysteine <=> 2 L-Methionine (R11063, EC 2.1.1.10). Catalysed by homocysteine S-methyltransferase: 122405974, 122409987.
- Folate => Tetrahydrofolate. Tetrahydrofolate + 2 NAD+ <=> Folate + 2 NADH + 2 H+ (R00937, EC 1.5.1.3). Catalysed by dihydrofolate reductase: Dhfr.
- Folate => Tetrahydrofolate. Tetrahydrofolate + 2 NADP+ <=> Folate + 2 NADPH + 2 H+ (R00940, EC 1.5.1.3). Catalysed by dihydrofolate reductase: Dhfr.
- Folate <=> Dihydrofolate. Dihydrofolate + NAD+ <=> Folate + NADH + H+ (R02235, EC 1.5.1.3). Catalysed by dihydrofolate reductase: Dhfr.
- Folate <=> Dihydrofolate. Dihydrofolate + NADP+ <=> Folate + NADPH + H+ (R02236, EC 1.5.1.3). Catalysed by dihydrofolate reductase: Dhfr.

[Other genes on the map]
- 122406577: glycine dehydrogenase (decarboxylating), mitochondrial [K00281; EC 1.4.4.2]
- 122413503: dihydrolipoyl dehydrogenase, mitochondrial [K00382; EC 1.8.1.4]
- ppl (122416879): glycine cleavage system H protein, mitochondrial [K02437]
- 122418937: methylenetetrahydrofolate reductase isoform X1

[Modules complete in this genome]
- Methionine degradation (M00035)
- C1-unit interconversion, eukaryotes (M00141)
- Cysteine biosynthesis, homocysteine + serine => cysteine (M00338)
- Glycine cleavage system (M00621)
